Trehalose biosynthesis in Pseudarthrobacter phenanthrenivorans Sphe3

Class: Glycan biosynthesis. Proteins placed by automatic annotation (unreviewed entries).

Member: trehalose-phosphatase (EC 3.1.3.12). Genes: Asphe3_07850 (F0M1N9)
  alpha,alpha-trehalose 6-phosphate + H2O = alpha,alpha-trehalose + phosphate [RHEA:23420]
Other members. Genes: Asphe3_27480 (F0M967)
